Peptidoglycan recycling in Amedibacterium intestinale

Class: Cell wall biogenesis. Proteins placed by automatic annotation (unreviewed entries).

Member: anhydro-N-acetylmuramic acid kinase (EC 2.7.1.170). Genes: anmK (Aargi30884_21720, A0A6N4TKI2)
  1,6-anhydro-N-acetyl-beta-muramate + ATP + H2O = N-acetyl-D-muramate 6-phosphate + ADP + H(+) [RHEA:24952]
